Organism: Chara braunii
Source: MapMan bin assignment (PLAZA 5.0)

Genes assigned to this bin (488):
CBR_g10787, CBR_g10889, CBR_g10898, CBR_g10899, CBR_g1130, CBR_g11987, CBR_g1204, CBR_g1205, CBR_g1209, CBR_g1213, CBR_g1216, CBR_g12290, CBR_g12490, CBR_g12696, CBR_g12697, CBR_g12854, CBR_g12917, CBR_g141, CBR_g15997, CBR_g16115, CBR_g16126, CBR_g16856, CBR_g16858, CBR_g16859, CBR_g16860,
CBR_g17675, CBR_g17717, CBR_g17844, CBR_g18574, CBR_g18935, CBR_g19314, CBR_g19341, CBR_g19414, CBR_g19482, CBR_g19577, CBR_g19581, CBR_g19657, CBR_g19797, CBR_g19800, CBR_g19802, CBR_g19807, CBR_g20168, CBR_g20223, CBR_g20226, CBR_g20230, CBR_g21047, CBR_g21150, CBR_g21210, CBR_g21745, CBR_g21780,
CBR_g21814, CBR_g21962, CBR_g21973, CBR_g21978, CBR_g21980, CBR_g22003, CBR_g22004, CBR_g22007, CBR_g22092, CBR_g22097, CBR_g22098, CBR_g22101, CBR_g22104, CBR_g22110, CBR_g22113, CBR_g22115, CBR_g22116, CBR_g22117, CBR_g22122, CBR_g22124, CBR_g22126, CBR_g22127, CBR_g22128, CBR_g22130, CBR_g22136,
CBR_g22137, CBR_g22149, CBR_g22349, CBR_g22351, CBR_g22966, CBR_g23150, CBR_g23589, CBR_g23592, CBR_g23595, CBR_g23609, CBR_g23612, CBR_g23613, CBR_g23618, CBR_g23621, CBR_g23622, CBR_g23635, CBR_g23638, CBR_g23643, CBR_g23645, CBR_g23647, CBR_g23848, CBR_g23851, CBR_g23859, CBR_g23862, CBR_g23891,
CBR_g23918, CBR_g23921, CBR_g24129, CBR_g24326, CBR_g24449, CBR_g25951, CBR_g26208, CBR_g26228, CBR_g26231, CBR_g26233, CBR_g26236, CBR_g26319, CBR_g2770, CBR_g27945, CBR_g28081, CBR_g28724, CBR_g2876, CBR_g2877, CBR_g28889, CBR_g29395, CBR_g29449, CBR_g29452, CBR_g2946, CBR_g29476, CBR_g29500,
CBR_g29580, CBR_g2961, CBR_g29621, CBR_g2968, CBR_g2972, CBR_g3007, CBR_g30114, CBR_g30157, CBR_g30183, CBR_g30190, CBR_g30196, CBR_g30199, CBR_g30202, CBR_g30224, CBR_g30262, CBR_g30265, CBR_g30305, CBR_g30400, CBR_g30562, CBR_g30718, CBR_g30733, CBR_g30812, CBR_g31594, CBR_g32000, CBR_g32040,
CBR_g32248, CBR_g3366, CBR_g34018, CBR_g34028, CBR_g34029, CBR_g34031, CBR_g34033, CBR_g34037, CBR_g34043, CBR_g34069, CBR_g34204, CBR_g34288, CBR_g34386, CBR_g34388, CBR_g34390, CBR_g34391, CBR_g34394, CBR_g34395, CBR_g34455, CBR_g34531, CBR_g34622, CBR_g34624, CBR_g34713, CBR_g34776, CBR_g3478,
CBR_g34796, CBR_g34801, CBR_g34851, CBR_g34918, CBR_g3510, CBR_g3548, CBR_g36277, CBR_g36390, CBR_g36410, CBR_g36418, CBR_g36420, CBR_g36422, CBR_g36505, CBR_g36617, CBR_g36618, CBR_g36730, CBR_g36750, CBR_g36753, CBR_g36758, CBR_g36766, CBR_g36767, CBR_g36768, CBR_g36769, CBR_g3677, CBR_g36773,
CBR_g36775, CBR_g36782, CBR_g36849, CBR_g36876, CBR_g36878, CBR_g36883, CBR_g36901, CBR_g37071, CBR_g37077, CBR_g37078, CBR_g37079, CBR_g37083, CBR_g37091, CBR_g37095, CBR_g37097, CBR_g37098, CBR_g37105, CBR_g37107, CBR_g37213, CBR_g37222, CBR_g37427, CBR_g37455, CBR_g37467, CBR_g37675, CBR_g37685,
CBR_g37709, CBR_g3783, CBR_g3805, CBR_g3807, CBR_g38100, CBR_g38179, CBR_g38237, CBR_g38317, CBR_g38441, CBR_g38443, CBR_g3861, CBR_g38740, CBR_g38744, CBR_g38746, CBR_g38747, CBR_g38751, CBR_g38758, CBR_g38898, CBR_g38899, CBR_g38927, CBR_g39089, CBR_g39090, CBR_g39134, CBR_g39409, CBR_g39827,
CBR_g39942, CBR_g3998, CBR_g40067, CBR_g40068, CBR_g40075, CBR_g4012, CBR_g40159, CBR_g40306, CBR_g40888, CBR_g41316, CBR_g41499, CBR_g41500, CBR_g41511, CBR_g41694, CBR_g41755, CBR_g41771, CBR_g42103, CBR_g42104, CBR_g42110, CBR_g42111, CBR_g42114, CBR_g44377, CBR_g44423, CBR_g44424, CBR_g44426,
CBR_g44429, CBR_g44431, CBR_g44489, CBR_g45335, CBR_g45339, CBR_g45341, CBR_g45344, CBR_g45347, CBR_g45353, CBR_g45356, CBR_g45359, CBR_g45360, CBR_g45540, CBR_g45698, CBR_g45744, CBR_g45757, CBR_g45766, CBR_g45770, CBR_g45885, CBR_g45890, CBR_g45891, CBR_g45894, CBR_g45896, CBR_g47136, CBR_g47138,
CBR_g47141, CBR_g47946, CBR_g48319, CBR_g48410, CBR_g48417, CBR_g48624, CBR_g48628, CBR_g48675, CBR_g48726, CBR_g48984, CBR_g49075, CBR_g49180, CBR_g49184, CBR_g49193, CBR_g49314, CBR_g49461, CBR_g49589, CBR_g49591, CBR_g49992, CBR_g49994, CBR_g50085, CBR_g50136, CBR_g50159, CBR_g50251, CBR_g50266,
CBR_g50556, CBR_g50558, CBR_g50560, CBR_g50561, CBR_g50595, CBR_g50609, CBR_g50611, CBR_g50613, CBR_g50614, CBR_g50643, CBR_g50645, CBR_g50716, CBR_g50896, CBR_g50903, CBR_g50905, CBR_g50906, CBR_g50909, CBR_g50929, CBR_g50987, CBR_g50993, CBR_g51288, CBR_g51291, CBR_g51326, CBR_g51365, CBR_g51366,
CBR_g51646, CBR_g51649, CBR_g51811, CBR_g51928, CBR_g52002, CBR_g52054, CBR_g52055, CBR_g52059, CBR_g521, CBR_g52126, CBR_g52129, CBR_g52140, CBR_g52226, CBR_g52386, CBR_g52574, CBR_g52585, CBR_g52586, CBR_g52611, CBR_g52615, CBR_g52674, CBR_g52684, CBR_g52695, CBR_g532, CBR_g53496, CBR_g53552,
CBR_g53610, CBR_g53696, CBR_g53697, CBR_g53956, CBR_g54145, CBR_g54154, CBR_g54181, CBR_g54303, CBR_g54502, CBR_g54506, CBR_g54509, CBR_g54513, CBR_g54515, CBR_g54914, CBR_g54919, CBR_g54922, CBR_g55029, CBR_g55031, CBR_g55054, CBR_g55226, CBR_g55297, CBR_g555, CBR_g55792, CBR_g55793, CBR_g56578,
CBR_g57041, CBR_g573, CBR_g57544, CBR_g57644, CBR_g57842, CBR_g58072, CBR_g58073, CBR_g58075, CBR_g58203, CBR_g58204, CBR_g58408, CBR_g586, CBR_g59765, CBR_g60507, CBR_g61147, CBR_g6417, CBR_g6441, CBR_g6464, CBR_g6471, CBR_g64824, CBR_g6488, CBR_g6491, CBR_g6507, CBR_g6509, CBR_g6511,
CBR_g6512, CBR_g6515, CBR_g6516, CBR_g6518, CBR_g6661, CBR_g6667, CBR_g66805, CBR_g68015, CBR_g702, CBR_g70718, CBR_g72344, CBR_g75985, CBR_g76277, CBR_g779, CBR_g781, CBR_g78800, CBR_g78804, CBR_g78806, CBR_g78812, CBR_g78815, CBR_g78816, CBR_g78836, CBR_g80436, CBR_g8058, CBR_g8063,
CBR_g8087, CBR_g8090, CBR_g8099, CBR_g8103, CBR_g8108, CBR_g8122, CBR_g8127, CBR_g8129, CBR_g8134, CBR_g8140, CBR_g8143, CBR_g81793, CBR_g81794, CBR_g8376, CBR_g8479, CBR_g8483, CBR_g8566, CBR_g8568, CBR_g85804, CBR_g86152, CBR_g8692, CBR_g8695, CBR_g8703, CBR_g8704, CBR_g88344,
CBR_g88581, CBR_g8938, CBR_g897, CBR_g9064, CBR_g9065, CBR_g959, LYK1, LYK2, LYK3, LYK4, LYK5, LYK6, LYK7

MapMan bin: Enzyme classification > EC_2 transferases > EC_2.7 transferase transferring phosphorus-containing group
Identifier: 50.2.7
Parent bin: Enzyme classification > EC_2 transferases
